CTP biosynthesis via de novo pathway in Sanguibacteroides justesenii

Class: Pyrimidine metabolism. Proteins placed by automatic annotation (unreviewed entries).

Sub-pathway: UDP from UMP (UMPK route)
Step 1 of 1: UMP kinase (EC 2.7.4.22). Genes: pyrH (BA92_09825, A0A0C3RGB4)
  UMP + ATP = UDP + ADP [RHEA:24400]

Sub-pathway: CTP from UDP
Step 2 of 2: CTP synthase (glutamine hydrolyzing) (EC 6.3.4.2). Genes: pyrG (BA92_06855, A0A0C3R562)
  UTP + L-glutamine + ATP + H2O = CTP + L-glutamate + ADP + phosphate + 2 H(+) [RHEA:26426]
  L-glutamine + H2O = L-glutamate + NH4(+) [RHEA:15889]
  UTP + NH4(+) + ATP = CTP + ADP + phosphate + 2 H(+) [RHEA:16597]
